MapMan bin: Phytohormone action > gibberellin > biosynthesis > gibberellin 20-oxidase
Species: Coffea canephora
Database: MapMan bin assignment (PLAZA 5.0)
Identifier: 11.6.1.5
Parent bin: Phytohormone action > gibberellin > biosynthesis

Genes assigned to this bin (11):
Cc03_g12140, Cc03_g11900, Cc10_g10320, Cc00_g03560, Cc07_g18840, Cc00_g03550, Cc00_g19630, Cc02_g03620, Cc03_g11570, Cc03_g11920, Cc03_g11890
